Transport in Paenibacillus ottowii
Subsystem of 2315729.3 (emmamglass/ProbioticsAndWomensHealth), a genome-scale metabolic model of Paenibacillus ottowii. It holds 40 reactions.
The model file names no subsystems; reactions are grouped by the subsystem or pathway that their identifiers have in BiGG, VMH, KEGG or MetaCyc, so a group may be only a fragment of its pathway.

reaction | equation | compartment | EC | gene rule | PMID
rxn31585_c: Light_rxn_2 | 14 H+ [extracellular] + 3 ADP [cytosol] + 3 Phosphate [extracellular] <=> 3 H2O [cytosol] + 3 ATP [cytosol] + 11 H+ [cytosol] | several | - | - | -
rxn31584_c: Light_rxn_1 | 2 NADPH [cytosol] + O2 [cytosol] + 14 H+ [cytosol] => 2 H2O [extracellular] + 2 NADP [cytosol] + 12 H+ [extracellular] | several | - | - | -
rxn05223_c: Biotin ABC transporter | BIOT [extracellular] + H2O [extracellular] + ATP [cytosol] => ADP [cytosol] + Phosphate [cytosol] + H+ [cytosol] + BIOT [cytosol] | several | - | - | -
rxn09300_c: Thiamine transport via diffusion (extracellular to periplasm) | Thiamin [extracellular] <=> Thiamin [cytosol] | several | - | - | -
rxn05166_c: Rxnbwi-115367.Ce | Co2+ [extracellular] + H2O [extracellular] + ATP [cytosol] <=> ADP [cytosol] + Phosphate [cytosol] + H+ [cytosol] + Co2+ [cytosol] | several | - | - | -
rxn12811_c: sulfate transport via sodium symport | Sulfate [extracellular] + 2 Na+ [extracellular] <=> Sulfate [cytosol] + 2 Na+ [cytosol] | several | - | - | -
rxn08317_c: deoxycytidine transport via diffusion (extracellular to periplasm) | Deoxycytidine [extracellular] <=> Deoxycytidine [cytosol] | several | - | - | -
rxn05645_c: Riboflavin Transport In Via Proton Symport | H+ [extracellular] + Riboflavin [extracellular] <=> H+ [cytosol] + Riboflavin [cytosol] | several | - | - | -
rxn40745_c: Cotransport of L-phenylalanine and H+ | 2 L-Phenylalanine [extracellular] + 2 H+ [extracellular] <=> 2 L-Phenylalanine [cytosol] + 2 H+ [cytosol] | several | - | - | -
rxn32452_c: Nicotinamide acid uptake | Nicotinamide [extracellular] <=> Nicotinamide [cytosol] | several | - | - | -
rxn30531_c: Trithionate Reductase | Menaquinol 8 [extracellular] + Trithionate [extracellular] <=> Menaquinone 8 [cytosol] + Sulfite [cytosol] + H2S2O3 [cytosol] | several | - | - | -
rxn32502_c: - | L-Glutamate [extracellular] + L-Proline [extracellular] <=> L-Glutamate [cytosol] + L-Proline [cytosol] | several | - | - | -
rxn09865_c: aspartate-glutamate peroxisomal shuttle | L-Glutamate [extracellular] + L-Aspartate [extracellular] <=> L-Glutamate [cytosol] + L-Aspartate [cytosol] | several | - | - | -
rxn29082_c: TRANS-RXN-227.cm | Citrulline [extracellular] <=> Citrulline [cytosol] | several | - | - | -
rxn47471_c: Cotransport of L-methionine and H+ | 2 L-Methionine [extracellular] + 2 H+ [extracellular] <=> 2 L-Methionine [cytosol] + 2 H+ [cytosol] | several | - | - | -
rxn05149_c: Abc-Type Manganese Permease Complex | Mn2+ [extracellular] + H2O [extracellular] + ATP [cytosol] <=> Mn2+ [cytosol] + ADP [cytosol] + Phosphate [cytosol] + H+ [cytosol] | several | 3.6.3.35, 3.A.1.15.-, 7.2.2.c | - | -
rxn46214_c: Cotransport of L-leucine and H+ | 2 L-Leucine [extracellular] + 2 H+ [extracellular] <=> 2 H+ [cytosol] + 2 L-Leucine [cytosol] | several | - | - | -
rxn08293_c: deoxyadenosine transport via diffusion (extracellular to periplasm) | Deoxyadenosine [extracellular] <=> Deoxyadenosine [cytosol] | several | - | - | -
rxn30503_c: Nitrite reductase (Menaquinol-8) | H+ [extracellular] + Nitrite [extracellular] + 3 Menaquinol 8 [extracellular] => 2 H2O [cytosol] + NH3 [cytosol] + 3 Menaquinone 8 [cytosol] | several | - | - | -
rxn18585_c: Nonpolar-Amino-Acid-Transporting Atpase | H2O [extracellular] + ATP [cytosol] + L-Tryptophan [extracellular] => ADP [cytosol] + Phosphate [cytosol] + L-Tryptophan [cytosol] + H+ [cytosol] | several | 3.6.3.22 | - | -
rxn05616_c: magnesium transport in/out via permease (no H+) | Mg [extracellular] <=> Mg [cytosol] | several | 1.A.35.-.- | - | -
rxn05513_c: calcium efflux  via ABC system | H2O [extracellular] + ATP [cytosol] + Ca2+ [extracellular] <=> ADP [cytosol] + Phosphate [cytosol] + Ca2+ [cytosol] + H+ [cytosol] | several | 3.6.3.-, 3.6.3.8, 7.2.2.h | - | -
rxn18579_c: ATP phosphohydrolase (polar-amino-acid-importing) | H2O [extracellular] + ATP [cytosol] + L-Tyrosine [extracellular] => ADP [cytosol] + Phosphate [cytosol] + H+ [cytosol] + L-Tyrosine [cytosol] | several | 3.6.3.21 | - | -
rxn08233_c: Chloride/Proton Antiport | 2 Cl- [extracellular] + H+ [extracellular] <=> H+ [cytosol] + 2 Cl- [cytosol] | several | - | - | -
rxn44825_c: Cotransport of L-histidine and H+ | 2 H+ [extracellular] + 2 L-Histidine [extracellular] <=> 2 H+ [cytosol] + 2 L-Histidine [cytosol] | several | - | - | -
COG3601_c: Pyridoxine active transporter | Pyridoxol [extracellular] + H2O [cytosol] + ATP [cytosol] => ADP [cytosol] + Phosphate [cytosol] + H+ [cytosol] + Pyridoxol [cytosol] | several | - | - | -
rxn38796_c: Folate Transport (Plastidial Membrane) | Folate [extracellular] <=> Folate [cytosol] | several | - | - | -
rxn09166_c: Pantothenate transport via diffusion (extracellular to periplasm) | PAN [extracellular] <=> PAN [cytosol] | several | - | - | -
rxn08608_c: Glucose dehydrogenase (ubiquinone-8 as acceptor) (periplasm) | Ubiquinone-8 [extracellular] + H2O [extracellular] + D-Glucose [extracellular] => Ubiquinol-8 [cytosol] + H+ [cytosol] + GLCN [cytosol] | several | - | - | -
rxn42988_c: Cotransport of L-serine and H+ | 2 L-Serine [extracellular] + 2 H+ [extracellular] <=> 2 L-Serine [cytosol] + 2 H+ [cytosol] | several | - | - | -
rxn27379_c: sodium independent glutamine/arginine exchange | L-Arginine [extracellular] + L-Glutamine [extracellular] <=> L-Arginine [cytosol] + L-Glutamine [cytosol] | several | - | - | -
rxn05169_c: Atp Phosphohydrolase (Polar-Amino-Acid-Importing) | L-Threonine [extracellular] + H2O [extracellular] + ATP [cytosol] => ADP [cytosol] + Phosphate [cytosol] + H+ [cytosol] + L-Threonine [cytosol] | several | 3.6.3.21 | - | -
rxn13927_c: NADH dehydrogenase (ubiquinone-8 & 3.5 protons) | 10 NADH [cytosol] + 45 H+ [extracellular] + 10 Ubiquinone-8 [extracellular] <=> 10 NAD [cytosol] + 35 H+ [cytosol] + 10 Ubiquinol-8 [cytosol] | several | - | - | -
rxn47074_c: Cotransport of L-cysteine and H+ | 2 H+ [extracellular] + 2 L-Cysteine [extracellular] <=> 2 H+ [cytosol] + 2 L-Cysteine [cytosol] | several | - | - | -
rxn05168_c: Nonpolar-Amino-Acid-Transporting Atpase | L-Valine [extracellular] + H2O [extracellular] + ATP [cytosol] => ADP [cytosol] + Phosphate [cytosol] + H+ [cytosol] + L-Valine [cytosol] | several | 3.6.3.22 | - | -
rxn47859_c: Cotransport of L-alanine and H+ | 2 L-Alanine [extracellular] + 2 H+ [extracellular] <=> 2 L-Alanine [cytosol] + 2 H+ [cytosol] | several | - | - | -
rxn05179_c: Nonpolar-Amino-Acid-Transporting Atpase | L-Isoleucine [extracellular] + H2O [extracellular] + ATP [cytosol] => ADP [cytosol] + Phosphate [cytosol] + H+ [cytosol] + L-Isoleucine [cytosol] | several | 3.6.3.22 | - | -
rxn42058_c: Cotransport of L-glycine and H+ | 2 Glycine [extracellular] + 2 H+ [extracellular] <=> 2 Glycine [cytosol] + 2 H+ [cytosol] | several | - | - | -
rxn08160_c: L-asparagine transport via ABC system (periplasm) | H2O [extracellular] + ATP [cytosol] + L-Asparagine [extracellular] => ADP [cytosol] + Phosphate [cytosol] + H+ [cytosol] + L-Asparagine [cytosol] | several | 3.6.3.21 | - | -
rxn05151_c: Atp Phosphohydrolase (Polar-Amino-Acid-Importing) | L-Lysine [extracellular] + H2O [extracellular] + ATP [cytosol] => ADP [cytosol] + Phosphate [cytosol] + L-Lysine [cytosol] + H+ [cytosol] | several | 3.6.3.21 | - | -